Organism: Dioscorea dumetorum
Source: MapMan bin assignment (PLAZA 5.0)

Genes assigned to this bin (2):
- DDU158G0013
- DDU430G0168

MapMan bin: Vesicle trafficking > endocytic trafficking > endocytic recycling > regulatory protein (EHD)
Identifier: 22.4.4.1
Parent bin: Vesicle trafficking > endocytic trafficking > endocytic recycling
